UDP-alpha-D-glucuronate biosynthesis in Anaerococcus prevotii DSM 20548

Class: Nucleotide-sugar biosynthesis. Proteins placed by automatic annotation (unreviewed entries).

Sub-pathway: UDP-alpha-D-glucuronate from UDP-alpha-D-glucose
Step 1 of 1: UDP-glucose 6-dehydrogenase (EC 1.1.1.22). Genes: Apre_1256 (C7RDL7)
  UDP-alpha-D-glucose + 2 NAD(+) + H2O = UDP-alpha-D-glucuronate + 2 NADH + 3 H(+) [RHEA:23596]
